Gata3
Organism: Rattus norvegicus (translated from human by orthology)
Identifier: A6JLV3

Regulation collected from pathway and interaction resources:
- Esr1 activates Gata3 [Lit-BM-17, SPIKE; PMID 25303530, 26153859, 10096242]
- Prkaca acts on Gata3 [InnateDB, PhosphoSite, iPTMnet; PMID 25479686, 16109788, 28498822]
- Cdk2 inhibits Gata3 [PhosphoSite, REACH, SIGNOR, iPTMnet; PMID 27053161, 24820417]
- Gata3 activates Gata3 [HINT, SIGNOR; PMID 23142663, 16386358]
- Smad3 (SMAD family member 3) activates Gata3 [SignaLink3, Wang; PMID 11790301, 23331499]
- A0A8I5ZY95 activates Gata3 [SPIKE, Wang; PMID 17641686]
- A6HC52 activates Gata3 [SPIKE; PMID 12874121]
- Ash2l activates Gata3 [SIGNOR; PMID 25258321]
- Fbxw7 inhibits Gata3 [SIGNOR; PMID 24820417]
- Pax8 (Paired box protein Pax-8) acts on Gata3 [SPIKE; PMID 16319112]
- Smo activates Gata3 [SIGNOR; PMID 17139329]
- Signalling regulators without a cited paper, each inhibits Gata3: A6HIJ2, Ifnl1, Ifnl3 [Wang]
- Signalling regulators without a cited paper, each activates Gata3: A6JJR8, Maml1, Maml2, Notch1, Rbpj [Wang]; Ep300 [Wang, iPTMnet]
- Gata3 induces transcription of Gata3 [ExTRI, GOA, HTRI, HTRIdb, KEGG, PAZAR, ReMap, TRRUST, DoRothEA confidence A; PMID 12594267, 17616709, 17658279, 19559773, 20484083, 21383068, 23684985, 24578067, 7720565]
- A6HIJ2 induces transcription of Gata3 [ARACNe-GTEx, ExTRI, KEGG, NTNU.Curated, TRRUST, DoRothEA confidence A; PMID 16520391, 17075044]
- Foxp3 induces transcription of Gata3 [GEREDB, HTRIdb; PMID 20944002, 20554955]
- Ikzf1 induces transcription of Gata3 [ExTRI, GEREDB, NTNU.Curated; PMID 18941217, 19124715]
- Notch1 (Neurogenic locus notch homolog protein 1) induces transcription of Gata3 [TFactS; PMID 15356142, 17658279]
- Rbpj induces transcription of Gata3 [TFactS; PMID 15356142, 17658279]
- Tp63 (Tumor protein 63) induces transcription of Gata3 [ExTRI, NTNU.Curated; PMID 17632082, 19719829]
- A0A8I5ZY95 induces transcription of Gata3 [GOA, TRRUST, DoRothEA confidence D; PMID 20484083]
- A6JXQ0 induces transcription of Gata3 [ExTRI, NTNU.Curated; PMID 19056736]
- A6KKT7 represses transcription of Gata3 [SIGNOR; PMID 28258171]
- Arid5b induces transcription of Gata3 [SIGNOR; PMID 29326336]
- Bcl6 represses transcription of Gata3 [ExTRI, GEREDB, NTNU.Curated; PMID 12594267]
- Ebf1 (Transcription factor COE1) represses transcription of Gata3 [ENCODE-distal, ExTRI, NTNU.Curated; PMID 23684985]
- Ezh2 represses transcription of Gata3 [ExTRI, NTNU.Curated; PMID 22986524]
- Nfkb1 induces transcription of Gata3 [ENCODE-distal, KEGG, ReMap, TRRUST, DoRothEA confidence A; PMID 20660789]
- Rela induces transcription of Gata3 [KEGG, TRRUST, DoRothEA confidence A; PMID 20660789]
- Satb1 induces transcription of Gata3 [ExTRI, NTNU.Curated, TRRUST, DoRothEA confidence D; PMID 20126258]
- Smad1 induces transcription of Gata3 [SIGNOR; PMID 22219353]
- Smad5 (SMAD family member 5) induces transcription of Gata3 [SIGNOR; PMID 22219353]
- Sp1 (Transcription factor Sp1) induces transcription of Gata3 [ENCODE-distal, ExTRI, NTNU.Curated, TRRUST, DoRothEA confidence D; PMID 15486968]
- Tcf7l2 induces transcription of Gata3 [TRRUST, DoRothEA confidence D; PMID 22951069]
- Zc3h8 represses transcription of Gata3 [ExTRI, GEREDB, NTNU.Curated; PMID 12077251]
- Zeb1 (Zinc finger E-box-binding homeobox 1) represses transcription of Gata3 [ExTRI, NTNU.Curated; PMID 15486968]
- Transcription factors without a cited paper, each regulates transcription of Gata3: Fos [JASPAR, KEGG, PAZAR, DoRothEA confidence A]; Jun [HOCOMOCO, KEGG, DoRothEA confidence C]; Pax8 [TFe, DoRothEA confidence A]
- Binding partners, no direction known: A6HJ62 [KEGG]; Ets1 [HPRD, SPIKE; PMID 10212281, 16189514]; Ets2 [HPRD, SPIKE; PMID 10212281, 16189514]; F7F9I0 [KEGG]; Hdac3 [HINT, InnateDB; PMID 17075044, 29453984]; Il2 [KEGG]; Lmo1 [BioGRID, HPRD, InnateDB; PMID 9020185, 9819382]; Lmo2 [HPRD, InnateDB, SPIKE; PMID 9819382, 9020185, 16189514]; Neurod1 [SPIKE; PMID 15003631]; Nfatc1 [KEGG]